L-valine biosynthesis in Nitrosotalea sinensis

Class: Amino-acid biosynthesis. Proteins placed by automatic annotation (unreviewed entries).

Sub-pathway: L-valine from pyruvate
Step 1 of 4: acetolactate synthase (EC 2.2.1.6). Genes: ilvB (NSIN_30094, A0A2H1EI79), ilvH (NSIN_30093, A0A2H1EIM4)
  2 pyruvate + H(+) = (2S)-2-acetolactate + CO2 [RHEA:25249]
Step 2 of 4: ketol-acid reductoisomerase (NADP(+)) (EC 1.1.1.86); ketol-acid reductoisomerase [NAD(P)(+)] (EC 1.1.1.383); ketol-acid reductoisomerase (NAD(+)) (EC 1.1.1.382). Genes: ilvC (NSIN_40024, A0A2H1EIK7)
  (2R)-2,3-dihydroxy-3-methylbutanoate + NADP(+) = (2S)-2-acetolactate + NADPH + H(+) [RHEA:22068]
  (2R,3R)-2,3-dihydroxy-3-methylpentanoate + NADP(+) = (S)-2-ethyl-2-hydroxy-3-oxobutanoate + NADPH + H(+) [RHEA:13493]
  (2R)-2,3-dihydroxy-3-methylbutanoate + NAD(+) = (2S)-2-acetolactate + NADH + H(+) [RHEA:30627]
Step 3 of 4: dihydroxy-acid dehydratase (EC 4.2.1.9). Genes: ilvD (NSIN_30119, A0A2H1EHT2)
  (2R)-2,3-dihydroxy-3-methylbutanoate = 3-methyl-2-oxobutanoate + H2O [RHEA:24809]
  (2R,3R)-2,3-dihydroxy-3-methylpentanoate = (S)-3-methyl-2-oxopentanoate + H2O [RHEA:27694]
Step 4 of 4: branched-chain-amino-acid transaminase (EC 2.6.1.42). Genes: ilvE (NSIN_10161, A0A2H1EE79)
  L-isoleucine + 2-oxoglutarate = (S)-3-methyl-2-oxopentanoate + L-glutamate [RHEA:24801]
  L-valine + 2-oxoglutarate = 3-methyl-2-oxobutanoate + L-glutamate [RHEA:24813]
  L-leucine + 2-oxoglutarate = 4-methyl-2-oxopentanoate + L-glutamate [RHEA:18321]
Step 4 of 4: branched-chain-amino-acid transaminase (EC 2.6.1.42). Genes: ilvE (NSIN_20322, A0A2H1EFV7)
  L-valine + 2-oxoglutarate = 3-methyl-2-oxobutanoate + L-glutamate [RHEA:24813]
  L-leucine + 2-oxoglutarate = 4-methyl-2-oxopentanoate + L-glutamate [RHEA:18321]
  L-isoleucine + 2-oxoglutarate = (S)-3-methyl-2-oxopentanoate + L-glutamate [RHEA:24801]
